KDO(2)-lipid A biosynthesis in Mycoplana dimorpha

Class: Glycolipid biosynthesis. Proteins placed by automatic annotation (unreviewed entries).

Other members. Genes: C7449_104454 (A0A2T5B8R3), acpP (C7449_101463, A0A2T5BIH7)
